Clusters of the STRING functional association network
Organism: Oryza punctata

SAM dependent carboxyl methyltransferase: A0A0E0JMX7, A0A0E0KXF2, A0A0E0L9V8, A0A0E0L9V9, A0A0E0LAY3, A0A0E0LAZ4, A0A0E0LAZ5, A0A0E0LAZ6, A0A0E0LB62, A0A0E0MEE0, A0A0E0MEE2, A0A0E0MEF4
SAM dependent carboxyl methyltransferase: A0A0E0KXF2, A0A0E0L9V9, A0A0E0LAZ6, A0A0E0LB62, A0A0E0MEE2, A0A0E0MEF4
Root UVB sensitive family: A0A0E0JDV8, A0A0E0JRZ1, A0A0E0KNQ1, A0A0E0KSU8, A0A0E0L2M7
Glyoxalase/Bleomycin resistance protein/Dioxygenase superfamily, and Glycine betaine transport: A0A0E0KSN9, A0A0E0KZ27, A0A0E0L854, A0A0E0LHE1, A0A0E0LP95
Histidine metabolic process, and Plant invertase/pectin methylesterase inhibitor: A0A0E0JD91, A0A0E0JSR4, A0A0E0JSR5, A0A0E0MCN2, A0A0E0MEJ8
Mixed, incl. Amino acid/polyamine transporter I, and Chorismate biosynthetic process: A0A0E0JE78, A0A0E0JFF8, A0A0E0JKF4, A0A0E0JLA8, A0A0E0JMB2, A0A0E0JPE7, A0A0E0JXF5, A0A0E0K309, A0A0E0K346, A0A0E0K406, A0A0E0KB65, A0A0E0KE98, A0A0E0KEJ0, A0A0E0KGX9, A0A0E0KGY5, A0A0E0KGY8, A0A0E0KTE7, A0A0E0KU07, A0A0E0KW52, A0A0E0KZ84, A0A0E0L284, A0A0E0L890, A0A0E0LCC9, A0A0E0LED5, A0A0E0LFQ2, A0A0E0LIP3, A0A0E0LNI2, A0A0E0LRI8, A0A0E0LSA3, A0A0E0LW43, A0A0E0LWM9, A0A0E0LX23, A0A0E0M2P0, A0A0E0M3Y0, A0A0E0M5G7, A0A0E0M5H0, A0A0E0M7Z2, A0A0E0M907, A0A0E0MAU7, A0A0E0MCM1, A0A0E0MDJ9, A0A0E0MFC5, A0A0E0MFG7, A0A0E0MFG8, A0A0E0MH97, A0A0E0MHZ8, A0A0E0MJU2, A0A0E0MKV9, A0A0E0MN00, A0A0E0MP07
Mixed, incl. Amino acid/polyamine transporter I, and DAHP synthetase, class II: A0A0E0JFF8, A0A0E0JKF4, A0A0E0JMB2, A0A0E0JPE7, A0A0E0JXF5, A0A0E0K309, A0A0E0K346, A0A0E0K406, A0A0E0KB65, A0A0E0KE98, A0A0E0KEJ0, A0A0E0KGX9, A0A0E0KGY5, A0A0E0KGY8, A0A0E0KTE7, A0A0E0KW52, A0A0E0KZ84, A0A0E0L284, A0A0E0L890, A0A0E0LCC9, A0A0E0LED5, A0A0E0LFQ2, A0A0E0LNI2, A0A0E0LRI8, A0A0E0LSA3, A0A0E0LW43, A0A0E0LWM9, A0A0E0LX23, A0A0E0M2P0, A0A0E0M3Y0, A0A0E0M5G7, A0A0E0M5H0, A0A0E0M7Z2, A0A0E0M907, A0A0E0MAU7, A0A0E0MCM1, A0A0E0MDJ9, A0A0E0MFC5, A0A0E0MFG7, A0A0E0MFG8, A0A0E0MJU2, A0A0E0MKV9, A0A0E0MN00, A0A0E0MP07
Mixed, incl. Amino acid/polyamine transporter I, and DAHP synthetase, class II: A0A0E0JFF8, A0A0E0JKF4, A0A0E0JPE7, A0A0E0K346, A0A0E0K406, A0A0E0KB65, A0A0E0KE98, A0A0E0KEJ0, A0A0E0KGY5, A0A0E0KGY8, A0A0E0KTE7, A0A0E0KZ84, A0A0E0L284, A0A0E0L890, A0A0E0LCC9, A0A0E0LED5, A0A0E0LFQ2, A0A0E0LNI2, A0A0E0LRI8, A0A0E0LSA3, A0A0E0LW43, A0A0E0LX23, A0A0E0M3Y0, A0A0E0M5G7, A0A0E0M5H0, A0A0E0M7Z2, A0A0E0MAU7, A0A0E0MCM1, A0A0E0MDJ9, A0A0E0MFC5, A0A0E0MFG7, A0A0E0MFG8, A0A0E0MJU2, A0A0E0MN00, A0A0E0MP07
Amino acid/polyamine transporter I, and DAHP synthetase, class II: A0A0E0JFF8, A0A0E0JKF4, A0A0E0K346, A0A0E0K406, A0A0E0KB65, A0A0E0KE98, A0A0E0KEJ0, A0A0E0KGY5, A0A0E0KGY8, A0A0E0KTE7, A0A0E0KZ84, A0A0E0L284, A0A0E0LCC9, A0A0E0LFQ2, A0A0E0LNI2, A0A0E0LRI8, A0A0E0LW43, A0A0E0LX23, A0A0E0M3Y0, A0A0E0M5G7, A0A0E0M5H0, A0A0E0M7Z2, A0A0E0MAU7, A0A0E0MCM1, A0A0E0MFC5, A0A0E0MFG7, A0A0E0MFG8, A0A0E0MJU2, A0A0E0MN00
Amino acid permease, and DAHP synthetase, class II: A0A0E0JFF8, A0A0E0K346, A0A0E0K406, A0A0E0KB65, A0A0E0KE98, A0A0E0KEJ0, A0A0E0KGY5, A0A0E0KZ84, A0A0E0L284, A0A0E0LCC9, A0A0E0LFQ2, A0A0E0LNI2, A0A0E0LRI8, A0A0E0LW43, A0A0E0LX23, A0A0E0M3Y0, A0A0E0M5H0, A0A0E0M7Z2, A0A0E0MAU7, A0A0E0MCM1, A0A0E0MJU2
Amino acid permease, and Thaumatin, conserved site: A0A0E0JFF8, A0A0E0K346, A0A0E0K406, A0A0E0KB65, A0A0E0KE98, A0A0E0L284, A0A0E0LCC9, A0A0E0LFQ2, A0A0E0LRI8, A0A0E0M5H0, A0A0E0M7Z2, A0A0E0MJU2
Amino acid permease, and Thaumatin, conserved site: A0A0E0K346, A0A0E0K406, A0A0E0KB65, A0A0E0L284, A0A0E0LRI8, A0A0E0M7Z2, A0A0E0MJU2
DAHP synthetase, class II: A0A0E0KEJ0, A0A0E0LNI2, A0A0E0LW43, A0A0E0M3Y0, A0A0E0MAU7
Polyamine transporter RMV1-like, and C-terminus of AA_permease: A0A0E0KTE7, A0A0E0M5G7, A0A0E0MFG7, A0A0E0MFG8, A0A0E0MN00
Ethylene-responsive protein kinase Le-CTR1, and Transcription factor RKD-like: A0A0E0JMB2, A0A0E0JXF5, A0A0E0K309, A0A0E0M907, A0A0E0MKV9
Mixed, incl. Anaphase-promoting complex, and Spindle checkpoint signaling: A0A0E0JDE6, A0A0E0JF38, A0A0E0JGY3, A0A0E0JH56, A0A0E0JKD2, A0A0E0JLX1, A0A0E0JPZ2, A0A0E0JRQ8, A0A0E0JU87, A0A0E0JWQ5, A0A0E0JWW8, A0A0E0JZZ2, A0A0E0K352, A0A0E0K403, A0A0E0K404, A0A0E0K843, A0A0E0KAR6, A0A0E0KB10, A0A0E0KCP2, A0A0E0KE15, A0A0E0KFH6, A0A0E0KJ88, A0A0E0KPW6, A0A0E0KPW9, A0A0E0KPX2, A0A0E0KS15, A0A0E0KS27, A0A0E0KUQ1, A0A0E0KUQ4, A0A0E0KXG5, A0A0E0KY96, A0A0E0KYJ0, A0A0E0L041, A0A0E0L1D6, A0A0E0L472, A0A0E0L5C0, A0A0E0L669, A0A0E0LB95, A0A0E0LDL8, A0A0E0LEA2, A0A0E0LFV3, A0A0E0LKX7, A0A0E0LKX8, A0A0E0LMU7, A0A0E0LNZ4, A0A0E0LRV5, A0A0E0LX01, A0A0E0LYP0, A0A0E0M8C8, A0A0E0MBY9, A0A0E0MCD7, A0A0E0MJ43, A0A0E0MLL8, A0A0E0MM83, A0A0E0MP54, A0A0E0MPT9, A0A0E0MQ13
APC-Cdc20 mediated degradation of Nek2A, and Ubiquitin ligase activator activity: A0A0E0JDE6, A0A0E0JGY3, A0A0E0JLX1, A0A0E0JPZ2, A0A0E0JRQ8, A0A0E0JU87, A0A0E0JWQ5, A0A0E0JWW8, A0A0E0JZZ2, A0A0E0K352, A0A0E0K403, A0A0E0K404, A0A0E0K843, A0A0E0KAR6, A0A0E0KB10, A0A0E0KCP2, A0A0E0KE15, A0A0E0KFH6, A0A0E0KJ88, A0A0E0KPW6, A0A0E0KPW9, A0A0E0KPX2, A0A0E0KS15, A0A0E0KS27, A0A0E0KUQ1, A0A0E0KUQ4, A0A0E0KXG5, A0A0E0KY96, A0A0E0KYJ0, A0A0E0L041, A0A0E0L1D6, A0A0E0L5C0, A0A0E0L669, A0A0E0LB95, A0A0E0LDL8, A0A0E0LEA2, A0A0E0LFV3, A0A0E0LKX7, A0A0E0LKX8, A0A0E0LMU7, A0A0E0LNZ4, A0A0E0LRV5, A0A0E0LYP0, A0A0E0M8C8, A0A0E0MBY9, A0A0E0MCD7, A0A0E0MJ43, A0A0E0MM83, A0A0E0MPT9, A0A0E0MQ13
APC-Cdc20 mediated degradation of Nek2A, and Ubiquitin ligase activator activity: A0A0E0JGY3, A0A0E0JLX1, A0A0E0JRQ8, A0A0E0JU87, A0A0E0JWQ5, A0A0E0JWW8, A0A0E0JZZ2, A0A0E0K352, A0A0E0K403, A0A0E0K404, A0A0E0K843, A0A0E0KAR6, A0A0E0KB10, A0A0E0KCP2, A0A0E0KE15, A0A0E0KFH6, A0A0E0KJ88, A0A0E0KPW6, A0A0E0KPW9, A0A0E0KPX2, A0A0E0KS15, A0A0E0KS27, A0A0E0KUQ1, A0A0E0KUQ4, A0A0E0KY96, A0A0E0KYJ0, A0A0E0L041, A0A0E0L1D6, A0A0E0L669, A0A0E0LB95, A0A0E0LDL8, A0A0E0LEA2, A0A0E0LFV3, A0A0E0LKX7, A0A0E0LMU7, A0A0E0LNZ4, A0A0E0LRV5, A0A0E0LYP0, A0A0E0M8C8, A0A0E0MBY9, A0A0E0MCD7, A0A0E0MJ43, A0A0E0MM83, A0A0E0MPT9, A0A0E0MQ13
APC-Cdc20 mediated degradation of Nek2A, and The WD repeat Cdc20/Fizzy family: A0A0E0JGY3, A0A0E0JRQ8, A0A0E0JU87, A0A0E0JWQ5, A0A0E0JZZ2, A0A0E0K352, A0A0E0K403, A0A0E0K843, A0A0E0KAR6, A0A0E0KB10, A0A0E0KCP2, A0A0E0KFH6, A0A0E0KJ88, A0A0E0KPW6, A0A0E0KPW9, A0A0E0KPX2, A0A0E0KS15, A0A0E0KS27, A0A0E0KUQ1, A0A0E0KUQ4, A0A0E0KY96, A0A0E0KYJ0, A0A0E0L041, A0A0E0L1D6, A0A0E0L669, A0A0E0LB95, A0A0E0LDL8, A0A0E0LEA2, A0A0E0LFV3, A0A0E0LMU7, A0A0E0LRV5, A0A0E0LYP0, A0A0E0M8C8, A0A0E0MBY9, A0A0E0MCD7, A0A0E0MJ43, A0A0E0MM83, A0A0E0MPT9, A0A0E0MQ13
APC-Cdc20 mediated degradation of Nek2A, and The WD repeat Cdc20/Fizzy family: A0A0E0JGY3, A0A0E0JRQ8, A0A0E0JU87, A0A0E0JWQ5, A0A0E0JZZ2, A0A0E0K352, A0A0E0K403, A0A0E0K843, A0A0E0KB10, A0A0E0KCP2, A0A0E0KFH6, A0A0E0KJ88, A0A0E0KPW6, A0A0E0KPW9, A0A0E0KPX2, A0A0E0KS15, A0A0E0KS27, A0A0E0KY96, A0A0E0KYJ0, A0A0E0L041, A0A0E0L1D6, A0A0E0L669, A0A0E0LDL8, A0A0E0LEA2, A0A0E0LMU7, A0A0E0LRV5, A0A0E0LYP0, A0A0E0M8C8, A0A0E0MBY9, A0A0E0MCD7, A0A0E0MJ43, A0A0E0MM83, A0A0E0MPT9, A0A0E0MQ13
APC-Cdc20 mediated degradation of Nek2A, and The WD repeat Cdc20/Fizzy family: A0A0E0JGY3, A0A0E0JRQ8, A0A0E0JU87, A0A0E0JWQ5, A0A0E0K352, A0A0E0K403, A0A0E0K843, A0A0E0KB10, A0A0E0KCP2, A0A0E0KFH6, A0A0E0KJ88, A0A0E0KPX2, A0A0E0KS15, A0A0E0KS27, A0A0E0KY96, A0A0E0KYJ0, A0A0E0L041, A0A0E0L1D6, A0A0E0L669, A0A0E0LDL8, A0A0E0LEA2, A0A0E0LMU7, A0A0E0LRV5, A0A0E0LYP0, A0A0E0M8C8, A0A0E0MBY9, A0A0E0MJ43, A0A0E0MPT9
APC-Cdc20 mediated degradation of Nek2A, and The WD repeat Cdc20/Fizzy family: A0A0E0JGY3, A0A0E0JRQ8, A0A0E0JU87, A0A0E0JWQ5, A0A0E0K352, A0A0E0K843, A0A0E0KB10, A0A0E0KCP2, A0A0E0KFH6, A0A0E0KJ88, A0A0E0KS15, A0A0E0KS27, A0A0E0KY96, A0A0E0KYJ0, A0A0E0L041, A0A0E0L1D6, A0A0E0L669, A0A0E0LEA2, A0A0E0LRV5, A0A0E0LYP0, A0A0E0M8C8, A0A0E0MJ43, A0A0E0MPT9
Phosphorylation of the APC/C, and The WD repeat Cdc20/Fizzy family: A0A0E0JGY3, A0A0E0JU87, A0A0E0K352, A0A0E0K843, A0A0E0KB10, A0A0E0KCP2, A0A0E0KJ88, A0A0E0KS15, A0A0E0KYJ0, A0A0E0L041, A0A0E0L1D6, A0A0E0L669, A0A0E0LEA2, A0A0E0LRV5, A0A0E0M8C8, A0A0E0MJ43, A0A0E0MPT9
Phosphorylation of the APC/C: A0A0E0JGY3, A0A0E0K352, A0A0E0KB10, A0A0E0KCP2, A0A0E0KS15, A0A0E0KYJ0, A0A0E0L041, A0A0E0L1D6, A0A0E0L669, A0A0E0LEA2, A0A0E0LRV5, A0A0E0MPT9
Protein K11-linked ubiquitination, and RING-H2 zinc finger domain: A0A0E0KB10, A0A0E0KCP2, A0A0E0KS15, A0A0E0L041, A0A0E0L1D6, A0A0E0L669, A0A0E0MPT9
Mixed, incl. EML4 and NUDC in mitotic spindle formation, and Dynein complex: A0A0E0JFY7, A0A0E0JGI4, A0A0E0JH69, A0A0E0JK13, A0A0E0JLP9, A0A0E0JPZ4, A0A0E0JQ95, A0A0E0JQX3, A0A0E0JSP9, A0A0E0JU03, A0A0E0JW01, A0A0E0JW81, A0A0E0JWX5, A0A0E0JY98, A0A0E0JZU8, A0A0E0K1K0, A0A0E0K4X2, A0A0E0K5H1, A0A0E0K6W1, A0A0E0K7J8, A0A0E0KAL1, A0A0E0KCS7, A0A0E0KFF0, A0A0E0KG55, A0A0E0KH29, A0A0E0KIG5, A0A0E0KJ00, A0A0E0KJQ7, A0A0E0KRJ1, A0A0E0KSL9, A0A0E0KUW8, A0A0E0KZT8, A0A0E0KZX8, A0A0E0L2I9, A0A0E0L404, A0A0E0L9H1, A0A0E0LAB6, A0A0E0LC58, A0A0E0LE95, A0A0E0LEB7, A0A0E0LEK1, A0A0E0LF98, A0A0E0LHZ3, A0A0E0LIP2, A0A0E0LMJ0, A0A0E0LN31, A0A0E0LNP2, A0A0E0LP79, A0A0E0LR57, A0A0E0LSH8, A0A0E0LUT1, A0A0E0LX90, A0A0E0LZW2, A0A0E0M380, A0A0E0M769, A0A0E0M919, A0A0E0M9B2, A0A0E0MEA6, A0A0E0MEB3
Mixed, incl. EML4 and NUDC in mitotic spindle formation, and Dynein complex: A0A0E0JFY7, A0A0E0JGI4, A0A0E0JH69, A0A0E0JK13, A0A0E0JLP9, A0A0E0JPZ4, A0A0E0JQ95, A0A0E0JQX3, A0A0E0JSP9, A0A0E0JU03, A0A0E0JW01, A0A0E0JW81, A0A0E0JWX5, A0A0E0JY98, A0A0E0JZU8, A0A0E0K1K0, A0A0E0K4X2, A0A0E0K5H1, A0A0E0K6W1, A0A0E0K7J8, A0A0E0KAL1, A0A0E0KCS7, A0A0E0KFF0, A0A0E0KG55, A0A0E0KH29, A0A0E0KIG5, A0A0E0KJQ7, A0A0E0KRJ1, A0A0E0KSL9, A0A0E0KUW8, A0A0E0KZT8, A0A0E0KZX8, A0A0E0L2I9, A0A0E0L404, A0A0E0L9H1, A0A0E0LAB6, A0A0E0LC58, A0A0E0LE95, A0A0E0LEB7, A0A0E0LEK1, A0A0E0LF98, A0A0E0LHZ3, A0A0E0LMJ0, A0A0E0LN31, A0A0E0LP79, A0A0E0LSH8, A0A0E0LUT1, A0A0E0LX90, A0A0E0LZW2, A0A0E0M380, A0A0E0M769, A0A0E0M9B2, A0A0E0MEB3
Spindle checkpoint signaling: A0A0E0JRQ8, A0A0E0JWQ5, A0A0E0KFH6, A0A0E0KS27, A0A0E0LYP0
Mixed, incl. Mad3/BUB1 hoMad3/BUB1 homology region 1, and Anaphase-promoting complex, cyclosome, subunit 3: A0A0E0K403, A0A0E0KPX2, A0A0E0LDL8, A0A0E0LMU7, A0A0E0MBY9
EML4 and NUDC in mitotic spindle formation, and Dynein complex: A0A0E0JFY7, A0A0E0JGI4, A0A0E0JH69, A0A0E0JK13, A0A0E0JPZ4, A0A0E0JQ95, A0A0E0JQX3, A0A0E0JSP9, A0A0E0JU03, A0A0E0JW01, A0A0E0JW81, A0A0E0JWX5, A0A0E0JY98, A0A0E0JZU8, A0A0E0K1K0, A0A0E0K4X2, A0A0E0K5H1, A0A0E0K7J8, A0A0E0KAL1, A0A0E0KCS7, A0A0E0KG55, A0A0E0KH29, A0A0E0KIG5, A0A0E0KJQ7, A0A0E0KRJ1, A0A0E0KSL9, A0A0E0KZT8, A0A0E0L2I9, A0A0E0L404, A0A0E0L9H1, A0A0E0LAB6, A0A0E0LC58, A0A0E0LE95, A0A0E0LEB7, A0A0E0LEK1, A0A0E0LF98, A0A0E0LHZ3, A0A0E0LMJ0, A0A0E0LN31, A0A0E0LP79, A0A0E0LSH8, A0A0E0LUT1, A0A0E0LX90, A0A0E0M380, A0A0E0M769, A0A0E0M9B2, A0A0E0MEB3
EML4 and NUDC in mitotic spindle formation, and Ras family: A0A0E0JFY7, A0A0E0JGI4, A0A0E0JH69, A0A0E0JPZ4, A0A0E0JQ95, A0A0E0JQX3, A0A0E0JU03, A0A0E0JW01, A0A0E0JW81, A0A0E0JWX5, A0A0E0JZU8, A0A0E0K5H1, A0A0E0K7J8, A0A0E0KAL1, A0A0E0KH29, A0A0E0KIG5, A0A0E0KJQ7, A0A0E0KSL9, A0A0E0L2I9, A0A0E0L404, A0A0E0L9H1, A0A0E0LE95, A0A0E0LEB7, A0A0E0LEK1, A0A0E0LF98, A0A0E0LHZ3, A0A0E0LMJ0, A0A0E0LSH8, A0A0E0M380, A0A0E0M9B2, A0A0E0MEB3
Mixed, incl. Tubulin, C-terminal, and Microtubule plus end polymerase: A0A0E0JFY7, A0A0E0JGI4, A0A0E0JPZ4, A0A0E0JQ95, A0A0E0JU03, A0A0E0JW01, A0A0E0JWX5, A0A0E0JZU8, A0A0E0K5H1, A0A0E0K7J8, A0A0E0KAL1, A0A0E0KH29, A0A0E0KIG5, A0A0E0KJQ7, A0A0E0KSL9, A0A0E0L2I9, A0A0E0L404, A0A0E0L9H1, A0A0E0LE95, A0A0E0LEB7, A0A0E0LEK1, A0A0E0LF98, A0A0E0LMJ0, A0A0E0LSH8, A0A0E0M9B2, A0A0E0MEB3
Tubulin, C-terminal, and Dynein: A0A0E0JGI4, A0A0E0JQ95, A0A0E0JW01, A0A0E0K7J8, A0A0E0KAL1, A0A0E0KH29, A0A0E0KIG5, A0A0E0KJQ7, A0A0E0KSL9, A0A0E0LE95, A0A0E0LMJ0, A0A0E0MEB3
Tubulin, C-terminal: A0A0E0JW01, A0A0E0K7J8, A0A0E0KIG5, A0A0E0LE95, A0A0E0LMJ0
Cyclin A/B-like, and Cyclin binding: A0A0E0JG18, A0A0E0JPZ0, A0A0E0JS64, A0A0E0JV90, A0A0E0KTY7, A0A0E0LWT6, A0A0E0MAH7, A0A0E0MM75, A0A0E0MMQ3, A0A0E0MP18
Cyclin A/B-like, and Cyclin binding: A0A0E0JG18, A0A0E0JV90, A0A0E0KTY7, A0A0E0LWT6, A0A0E0MM75
C5HC2 zinc finger, and Aurora kinase-like: A0A0E0K3X5, A0A0E0KQ35, A0A0E0KWR0, A0A0E0KZH6, A0A0E0LBT9, A0A0E0M0J6
Mixed, incl. Protein kinase CK2 complex, and Ankyrin repeats: A0A0E0JEM8, A0A0E0JER3, A0A0E0JER7, A0A0E0JJ85, A0A0E0JZX3, A0A0E0JZY9, A0A0E0JZZ5, A0A0E0JZZ6, A0A0E0K3L3, A0A0E0K6Z8, A0A0E0K8U3, A0A0E0K8W8, A0A0E0KDS9, A0A0E0KGE0, A0A0E0KGZ5, A0A0E0KJC3, A0A0E0KJD3, A0A0E0KPB7, A0A0E0KU68, A0A0E0KWG4, A0A0E0KYT1, A0A0E0L7I1, A0A0E0LGC8, A0A0E0LKW2, A0A0E0LLL4, A0A0E0LLL5, A0A0E0LPB0, A0A0E0LQN9, A0A0E0LU20, A0A0E0LZ51, A0A0E0LZX3, A0A0E0M022, A0A0E0M2H6, A0A0E0M2L1, A0A0E0M9Y7, A0A0E0MAV4, A0A0E0MBD8, A0A0E0MC28, A0A0E0MJ82, A0A0E0MJ86, A0A0E0MQ04, A0A0E0MQ10
Mixed, incl. Protein kinase CK2 complex, and HSP90 chaperone cycle for steroid hormone receptors (SHR) in the presence of ligand: A0A0E0JEM8, A0A0E0JER3, A0A0E0JER7, A0A0E0JJ85, A0A0E0JZY9, A0A0E0JZZ5, A0A0E0JZZ6, A0A0E0K3L3, A0A0E0K6Z8, A0A0E0K8U3, A0A0E0K8W8, A0A0E0KDS9, A0A0E0KGE0, A0A0E0KJC3, A0A0E0KJD3, A0A0E0KU68, A0A0E0KWG4, A0A0E0KYT1, A0A0E0L7I1, A0A0E0LGC8, A0A0E0LKW2, A0A0E0LLL5, A0A0E0LPB0, A0A0E0LQN9, A0A0E0LU20, A0A0E0LZ51, A0A0E0M022, A0A0E0M2H6, A0A0E0M2L1, A0A0E0M9Y7, A0A0E0MAV4, A0A0E0MBD8, A0A0E0MC28, A0A0E0MJ82, A0A0E0MJ86, A0A0E0MQ04, A0A0E0MQ10
Mixed, incl. Protein kinase CK2 complex, and HSP90 chaperone cycle for steroid hormone receptors (SHR) in the presence of ligand: A0A0E0JEM8, A0A0E0JER3, A0A0E0JER7, A0A0E0JJ85, A0A0E0JZY9, A0A0E0JZZ5, A0A0E0JZZ6, A0A0E0K3L3, A0A0E0K6Z8, A0A0E0K8W8, A0A0E0KDS9, A0A0E0KGE0, A0A0E0KJC3, A0A0E0KJD3, A0A0E0KU68, A0A0E0KWG4, A0A0E0KYT1, A0A0E0L7I1, A0A0E0LGC8, A0A0E0LKW2, A0A0E0LQN9, A0A0E0LU20, A0A0E0LZ51, A0A0E0M2H6, A0A0E0M2L1, A0A0E0M9Y7, A0A0E0MAV4, A0A0E0MBD8, A0A0E0MJ82, A0A0E0MJ86, A0A0E0MQ04, A0A0E0MQ10
